Gut microbiome atlas model msp_0656: Sulfur metabolism
Organism: Succinatimonas sp. UBA2849 & sp. CAG:777 (metagenomic species pangenome msp_0656)
4 reactions.
The model file names no subsystems; reactions are grouped by the subsystem or pathway that their identifiers have in BiGG, VMH, KEGG or MetaCyc, so a group may be only a fragment of its pathway.

1. Sulfur:oxygen oxidoreductase (rxn00565), EC 1.13.11.18
   H2O + O2 + S => H+ + Sulfite  (cytosol)

2. hydrogen-sulfide:NADP+ oxidoreductase (rxn00623), EC 1.8.1.2, 1.8.2.2
   3 NADPH + 4 H+ + Sulfite => 3 H2O + 3 NADP + H2S  (cytosol)

3. thiosulfate:cyanide sulfurtranserase (rxn01416), EC 2.8.1.1
   Sulfite + Thiocyanate => HCN + H2S2O3  (cytosol)

4. L-Homocysteine hydrogen-sulfide-lyase (deaminating) (rxn00949), EC 4.4.1.2
   H2O + Homocysteine => NH3 + 2-Oxobutyrate + H2S  (cytosol)